Pyridoxal 5'-phosphate salvage in Bacteroides nordii CL02T12C05

Class: Cofactor metabolism. Proteins placed by automatic annotation (unreviewed entries).

Sub-pathway: pyridoxal 5'-phosphate from pyridoxine 5'-phosphate
Step 1 of 1: pyridoxal 5'-phosphate synthase (EC 1.4.3.5). Genes: pdxH (HMPREF1068_03281, I9RUU2)
  pyridoxine 5'-phosphate + O2 = pyridoxal 5'-phosphate + H2O2 [RHEA:15149]
  pyridoxamine 5'-phosphate + O2 + H2O = pyridoxal 5'-phosphate + H2O2 + NH4(+) [RHEA:15817]
